Pathway: Pantothenate and CoA biosynthesis - Pseudanabaena galeata
KEGG pathway pgx00770
Organism: Pseudanabaena galeata (Prokaryotes > Bacteria > Cyanobacteriota > Pseudanabaena)
The steps and any description are KEGG's general ones. This genome's genes are matched to them by orthology.
Only part of this genome's gene assignments is listed here.
Class: Metabolism > Metabolism of cofactors and vitamins

[Coenzyme A biosynthesis, pantothenate => CoA (module M00120, complete in this genome)]
Step 1: Pantothenate => D-4'-Phosphopantothenate. Reaction R03018.
Step 2: D-4'-Phosphopantothenate => (R)-4'-Phosphopantothenoyl-L-cysteine. CTP + D-4'-Phosphopantothenate + L-Cysteine <=> CMP + Diphosphate + (R)-4'-Phosphopantothenoyl-L-cysteine (R04231, EC 6.3.2.5). Catalysed by phosphopantothenoylcysteine decarboxylase / phosphopantothenate---cysteine ligase: coaBC (OA858_12345).
Step 3: (R)-4'-Phosphopantothenoyl-L-cysteine => Pantetheine 4'-phosphate. (R)-4'-Phosphopantothenoyl-L-cysteine <=> Pantetheine 4'-phosphate + CO2 (R03269, EC 4.1.1.36). Catalysed by phosphopantothenoylcysteine decarboxylase / phosphopantothenate---cysteine ligase: coaBC.
Step 4: Pantetheine 4'-phosphate <=> Dephospho-CoA. ATP + Pantetheine 4'-phosphate <=> Diphosphate + Dephospho-CoA (R03035, EC 2.7.7.3). Catalysed by pantetheine-phosphate adenylyltransferase: coaD (OA858_07070).
Step 5: Dephospho-CoA => CoA. ATP + Dephospho-CoA <=> ADP + CoA (R00130, EC 2.7.1.24). Catalysed by dephospho-CoA kinase: coaE (OA858_03780).

[Further reactions]
* 3-Methyl-2-oxobutanoic acid => 2-Dehydropantoate. 5,10-Methylenetetrahydrofolate + 3-Methyl-2-oxobutanoic acid + H2O <=> Tetrahydrofolate + 2-Dehydropantoate (R01226, EC 2.1.2.11). Catalysed by 3-methyl-2-oxobutanoate hydroxymethyltransferase: panB (OA858_21745).
* 3-Aminopropanal => beta-Alanine. 3-Aminopropanal + NAD+ + H2O <=> beta-Alanine + NADH + H+ (R00904, EC 1.2.1.3). Catalysed by aldehyde dehydrogenase (NAD+): OA858_12395.
* Pyruvate => (S)-2-Acetolactate. (S)-2-Acetolactate + CO2 <=> 2 Pyruvate (R00226, EC 2.2.1.6). Catalysed by acetolactate synthase I/II/III large subunit: ilvB (OA858_16920); acetolactate synthase I/III small subunit: ilvN (OA858_15540).
* (S)-2-Acetolactate => (R)-2,3-Dihydroxy-3-methylbutanoate. (R)-2,3-Dihydroxy-3-methylbutanoate + NADP+ <=> (S)-2-Acetolactate + NADPH + H+ (R04439, EC 1.1.1.86). Catalysed by ketol-acid reductoisomerase: ilvC (OA858_10375).
* (R)-2,3-Dihydroxy-3-methylbutanoate => 3-Methyl-2-oxobutanoic acid. (R)-2,3-Dihydroxy-3-methylbutanoate <=> 3-Methyl-2-oxobutanoic acid + H2O (R04441, EC 4.2.1.9). Catalysed by dihydroxy-acid dehydratase: ilvD (OA858_19580).

[Modules complete in this genome]
* Valine/isoleucine biosynthesis, pyruvate => valine / 2-oxobutanoate => isoleucine (M00019)
* Coenzyme A biosynthesis, pantothenate => CoA (M00120)
